Organism: Agrobacterium tomkonis CFBP 6623. Proteins placed by automatic annotation (unreviewed entries).

Member: dTDP-4-dehydrorhamnose 3,5-epimerase (EC 5.1.3.13). Genes: rfbC (AGR3A_Lc120045, A0A1S7R2H5), rfbC (AGR3A_Lc160134, A0A1S7S0K1)
  dTDP-4-dehydro-6-deoxy-alpha-D-glucose = dTDP-4-dehydro-beta-L-rhamnose [RHEA:16969]
Member: dTDP-4-dehydrorhamnose reductase (EC 1.1.1.133). Genes: rfbD (AGR3A_Lc120048, A0A1S7R205), rfbD (AGR3A_Lc160132, A0A1S7RZI3)
  dTDP-beta-L-rhamnose + NADP(+) = dTDP-4-dehydro-beta-L-rhamnose + NADPH + H(+) [RHEA:21796]

Pathway: dTDP-L-rhamnose biosynthesis (carbohydrate biosynthesis) in Agrobacterium tomkonis CFBP 6623.
